Coenzyme A biosynthesis in Meiothermus granaticius NBRC 107808

Class: Cofactor biosynthesis. Proteins placed by automatic annotation (unreviewed entries).

Sub-pathway: CoA from (R)-pantothenate
Step 4 of 5: pantetheine-phosphate adenylyltransferase (EC 2.7.7.3). Genes: coaD (Mgrana_01213, A0A399F992)
  (R)-4'-phosphopantetheine + ATP + H(+) = 3'-dephospho-CoA + diphosphate [RHEA:19801]
Step 5 of 5: dephospho-CoA kinase (EC 2.7.1.24). Genes: coaE (Mgrana_01233, A0A399FAV5)
  3'-dephospho-CoA + ATP = ADP + CoA + H(+) [RHEA:18245]
